EMBL GEMs Azorhizobium doebereinerae UFLA1 100: Nucleotide Salvage Pathway
Organism: Azorhizobium doebereinerae UFLA1 100
85 reactions and 62 genes.
The model file names no subsystems; reactions are grouped by the subsystem or pathway that their identifiers have in BiGG, VMH, KEGG or MetaCyc, so a group may be only a fragment of its pathway.

reaction | equation | compartment | EC | gene rule | PMID
ADK1: Adenylate kinase | AMP + ATP ⇌ 2 ADP | cytosol | 2.7.4.3 | WP_029006286.1 | -
ADK3: Adentylate kinase (GTP) | AMP + GTP ⇌ ADP + GDP | cytosol | 2.7.4.4 | WP_029006286.1 | -
ADNCYC: Adenylate cyclase | ATP → CAMP + Diphosphate | cytosol | 4.6.1.1 | WP_029005650.1 or WP_029005747.1 | -
PDE1: 3',5'-cyclic-nucleotide phosphodiesterase | CAMP + H2O → AMP + H+ | cytosol | 3.1.4.53 | WP_029004745.1 or WP_029006652.1 or WP_051356839.1 or WP_084539849.1 | -
ADPRDP: ADPribose diphosphatase | ADPribose + H2O → AMP + 2 H+ + Alpha-D-Ribose 5-phosphate | cytosol | 3.6.1.13 | WP_029004017.1 or WP_029004624.1 or WP_035716817.1 | -
ADPT: Adenine phosphoribosyltransferase | Adenine + 5-Phospho-alpha-D-ribose 1-diphosphate → AMP + Diphosphate | cytosol | 2.4.2.8 | WP_029004298.1 or WP_029006615.1 | -
ATPHs: ATP amine hydrolysis (spontaneous) | ATP + H+ + H2O → ITP + Ammonium | cytosol | 3.5.4.18 | none (spontaneous) | -
ADK4: Adentylate kinase (ITP) | AMP + ITP ⇌ ADP + IDP | cytosol | - | WP_029006286.1 | -
NTPP9: Nucleoside triphosphate pyrophosphorylase (itp) | H2O + ITP → H+ + IMP + Diphosphate | cytosol | 3.6.1.8 | WP_029004176.1 | -
NTD11: 5'-nucleotidase (IMP) | H2O + IMP → Inosine + Phosphate | cytosol | 3.1.3.5 | WP_029005816.1 | -
INSK: Insosine kinase | ATP + Inosine → ADP + H+ + IMP | cytosol | 2.7.1.73 | - | -
CSND: Cytosine deaminase | Cytosine + H+ + H2O → Ammonium + Uracil | cytosol | 3.5.4.1 | WP_029003434.1 or WP_029004484.1 | -
DURADx: Dihydrouracil dehydrogenase (NAD) | 5,6-dihydrouracil + NAD+ ⇌ H+ + NADH + Uracil | cytosol | 1.3.1.1 | - | -
DURIPP: Deoxyuridine phosphorylase | Deoxyuridine + Phosphate ⇌ 2-Deoxy-D-ribose 1-phosphate + Uracil | cytosol | 2.4.2.4 | WP_051356820.1 | -
PUNP6: Purine-nucleoside phosphorylase (Deoxyinosine) | Deoxyinosine + Phosphate ⇌ 2-Deoxy-D-ribose 1-phosphate + Hypoxanthine | cytosol | 2.4.2.4 | - | -
TMDPP: Thymidine phosphorylase | Phosphate + Thymidine ⇌ 2-Deoxy-D-ribose 1-phosphate + Thymine | cytosol | 2.4.2.4 | WP_051356820.1 | -
HXAND: Hypoxanthine dehydrogenase | H2O + Hypoxanthine + NAD+ → H+ + NADH + Xanthine | cytosol | 1.17.1.4 | WP_029003540.1 or WP_029003925.1 or WP_029005030.1 | -
XAND: Xanthine dehydrogenase | H2O + NAD+ + Xanthine → H+ + NADH + Urate | cytosol | 1.17.1.4 | WP_029003540.1 or WP_029003925.1 or WP_029005030.1 or WP_035713181.1 | -
XPPT: Xanthine phosphoribosyltransferase | 5-Phospho-alpha-D-ribose 1-diphosphate + Xanthine → Diphosphate + Xanthosine 5'-phosphate | cytosol | 2.4.2.8 | WP_029006615.1 | -
NTD10: 5'-nucleotidase (XMP) | H2O + Xanthosine 5'-phosphate → Phosphate + Xanthosine | cytosol | 3.1.3.5 | WP_029005816.1 | -
HXPRT: Hypoxanthine phosphoribosyltransferase (Hypoxanthine) | Hypoxanthine + 5-Phospho-alpha-D-ribose 1-diphosphate → IMP + Diphosphate | cytosol | 2.4.2.8 | WP_029006615.1 | -
PYROX: Pyrimidine oxygenase | H+ + NADH + O2 + Uracil → NAD+ + Ureidoacrylate peracid | cytosol | - | (WP_029003005.1 and WP_029005316.1) or (WP_029003005.1 and WP_084539977.1) or (WP_029004434.1 and WP_029005316.1) or (WP_029004434.1 and WP_084539977.1) | -
URACPAH: Peroxyureidoacrylate hydrolase | H2O + Ureidoacrylate peracid → Carbamate + H+ + Peroxyaminoacrylate | cytosol | 3.5.1.110 | WP_029003123.1 or WP_035713881.1 or WP_035715813.1 | -
CBMD: Carbamate deaminase | Carbamate + 2 H+ → CO2 + Ammonium | cytosol | 4.2.1.104 | none (spontaneous) | -
POAACR: Peroxyaminoacrylate reductase | NADH + Peroxyaminoacrylate → 3-Aminoacrylate + H2O + NAD+ | cytosol | - | WP_035714162.1 | -
3AMACHYD: 3-aminoacrylate hydrolase | 3-Aminoacrylate + H+ + H2O → Malonate semialdehyde + Ammonium | cytosol | 3.5.1.- | WP_029002944.1 or WP_029004486.1 | -
CYTK1: Cytidylate kinase (CMP) | ATP + CMP ⇌ ADP + CDP | cytosol | 2.7.4.25 | WP_029005236.1 or WP_029005439.1 | -
NDPK3: Nucleoside-diphosphate kinase (ATP:CDP) | ATP + CDP ⇌ ADP + CTP | cytosol | 2.7.4.6 | WP_029003941.1 or WP_029006286.1 | -
NTPP4: Nucleoside triphosphate pyrophosphorylase (ctp) | CTP + H2O → CMP + H+ + Diphosphate | cytosol | 3.6.1.8 | WP_029004017.1 or WP_029005048.1 or WP_029005196.1 | -
RNDR3: Ribonucleoside-diphosphate reductase (CDP) | CDP + Reduced thioredoxin → DCDP + H2O + Oxidized thioredoxin | cytosol | 1.17.4.1 | WP_029003199.1 or WP_029005415.1 | -
CYTK2: Cytidylate kinase (dCMP) | ATP + DCMP ⇌ ADP + DCDP | cytosol | 2.7.4.25 | WP_029005236.1 or WP_029005439.1 | -
NDPK7: Nucleoside-diphosphate kinase (ATP:dCDP) | ATP + DCDP ⇌ ADP + DCTP | cytosol | 2.7.4.6 | WP_029003941.1 or WP_029006286.1 | -
NTPP3: Nucleoside triphosphate pyrophosphorylase (dctp) | DCTP + H2O → DCMP + H+ + Diphosphate | cytosol | 3.6.1.65 | WP_029004017.1 or WP_029005048.1 or WP_029005196.1 | -
NTD3: 5'-nucleotidase (dCMP) | DCMP + H2O → Deoxycytidine + Phosphate | cytosol | 3.1.3.89 | WP_029005816.1 | -
DGUNC: Diguanylate cyclase | 2 GTP → 2 Diphosphate + Cyclic diguanosine monophosphate | cytosol | - | WP_029003520.1 or WP_029004647.1 or WP_029005190.1 or WP_029005463.1 or WP_029005713.1 or WP_051356346.1 or WP_051356348.1 or WP_051357025.1 or WP_084540061.1 or WP_084540117.1 or WP_084540131.1 | -
GTPHs: GTP amine hydrolysis (spontaneous) | GTP + H+ + H2O → Ammonium + XTP | cytosol | - | none (spontaneous) | -
NTPP11: Nucleoside triphosphate pyrophosphorylase (xtp) | H2O + XTP → H+ + Diphosphate + Xanthosine 5'-phosphate | cytosol | 3.6.1.66 | WP_029004176.1 | -
GUACYC: Guanylate cyclase | GTP → 3',5'-Cyclic GMP + Diphosphate | cytosol | 4.6.1.2 | WP_029005650.1 | -
PDE4: 3',5'-cyclic-nucleotide phosphodiesterase | 3',5'-Cyclic GMP + H2O → GMP + H+ | cytosol | 3.1.4.35 | WP_029004745.1 or WP_029006652.1 or WP_084539849.1 | -
GK1: Guanylate kinase (GMP:ATP) | ATP + GMP ⇌ ADP + GDP | cytosol | 2.7.4.8 | WP_084539702.1 | -
NTD9: 5'-nucleotidase (GMP) | GMP + H2O → Guanosine + Phosphate | cytosol | 3.1.3.5 | WP_029005816.1 | -
GSNK: Guanosine kinase | ATP + Guanosine → ADP + GMP + H+ | cytosol | 2.7.1.73 | - | -
GUAD: Guanine deaminase | Guanine + H+ + H2O → Ammonium + Xanthine | cytosol | 3.5.4.3 | WP_084540004.1 or WP_084540179.1 | -
GUAPRT: Guanine phosphoribosyltransferase | Guanine + 5-Phospho-alpha-D-ribose 1-diphosphate → GMP + Diphosphate | cytosol | 2.4.2.8 | WP_029006615.1 | -
LDGUNPD: Linear diguanylate phosphodiesterase | H2O + 5-Phosphoguanylyl(3->5)guanosine → 2 GMP + H+ | cytosol | - | - | -
NDPK1: Nucleoside-diphosphate kinase (ATP:GDP) | ATP + GDP ⇌ ADP + GTP | cytosol | 2.7.4.6 | WP_029003941.1 or WP_029006286.1 | -
NDPK2: Nucleoside-diphosphate kinase (ATP:UDP) | ATP + UDP ⇌ ADP + UTP | cytosol | 2.7.4.6 | WP_029003941.1 or WP_029006286.1 | -
NTPP8: Nucleoside triphosphate pyrophosphorylase (utp) | H2O + UTP → H+ + Diphosphate + UMP | cytosol | 3.6.1.8 | WP_029005196.1 | -
NTD2: 5'-nucleotidase (UMP) | H2O + UMP → Phosphate + Uridine | cytosol | 3.1.3.5 | WP_029005816.1 or WP_051356761.1 | -
UMPK: UMP kinase | ATP + UMP ⇌ ADP + UDP | cytosol | 2.7.4.4 | WP_029005236.1 or WP_029005439.1 | -
NNATr: Nicotinate-nucleotide adenylyltransferase | ATP + H+ + Nicotinate D-ribonucleotide ⇌ Deamino-NAD+ + Diphosphate | cytosol | 2.7.7.18 | WP_051357053.1 | -
NTD4: 5'-nucleotidase (CMP) | CMP + H2O → Cytidine + Phosphate | cytosol | 3.1.3.91 | WP_029005816.1 or WP_051356761.1 | -
CYTDK1: ATP:cytidine 5'-phosphotransferase | ATP + Cytidine → ADP + CMP + H+ | cytosol | 2.7.1.48 | - | -
NTD7: 5'-nucleotidase (AMP) | AMP + H2O → Adenosine + Phosphate | cytosol | 3.1.3.5 | WP_029005816.1 | -
ADA: Adenosine deaminase | Adenosine + H+ + H2O → Inosine + Ammonium | cytosol | 3.5.4.4 | WP_051357026.1 | -
ADNK1: Adenosine kinase | Adenosine + ATP → ADP + AMP + H+ | cytosol | 2.7.1.74 | WP_029006286.1 or WP_051357084.1 | -
NTPP2: Nucleoside triphosphate pyrophosphorylase (gtp) | GTP + H2O → GMP + H+ + Diphosphate | cytosol | 3.6.1.8 | WP_029004017.1 or WP_029005196.1 | -
NTPP6: Nucleoside triphosphate pyrophosphorylase (atp) | ATP + H2O → AMP + H+ + Diphosphate | cytosol | 3.6.1.8 | WP_029005196.1 | -
RNDR1: Ribonucleoside-diphosphate reductase (ADP) | ADP + Reduced thioredoxin → DADP + H2O + Oxidized thioredoxin | cytosol | 1.17.4.1 | WP_029003199.1 or WP_029005415.1 | -
DADK: Deoxyadenylate kinase | ATP + DAMP ⇌ ADP + DADP | cytosol | 2.7.4.3 | WP_029006286.1 or WP_084539823.1 | -
NDPK8: Nucleoside-diphosphate kinase (ATP:dADP) | ATP + DADP ⇌ ADP + DATP | cytosol | 2.7.4.6 | WP_029003941.1 or WP_029006286.1 | -
DATPHs: DATP amine hydrolysis (spontaneous) | DATP + H+ + H2O → DITP + Ammonium | cytosol | - | none (spontaneous) | -
NTPP10: Nucleoside triphosphate pyrophosphorylase (ditp) | DITP + H2O → DIMP + H+ + Diphosphate | cytosol | 3.6.1.66 | WP_029004176.1 | -
NTD12: 5'-nucleotidase (dIMP) | DIMP + H2O → Deoxyinosine + Phosphate | cytosol | - | WP_029005816.1 | -
NTPP5: Nucleoside triphosphate pyrophosphorylase (datp) | DATP + H2O → DAMP + H+ + Diphosphate | cytosol | 3.6.1.19 | WP_029005196.1 | -
NTD6: 5'-nucleotidase (dAMP) | DAMP + H2O → Deoxyadenosine + Phosphate | cytosol | 3.1.3.89 | WP_029005816.1 | -
DADA: Deoxyadenosine deaminase | Deoxyadenosine + H+ + H2O → Deoxyinosine + Ammonium | cytosol | 3.5.4.4 | WP_051357026.1 | -
RNDR2: Ribonucleoside-diphosphate reductase (GDP) | GDP + Reduced thioredoxin → DGDP + H2O + Oxidized thioredoxin | cytosol | 1.17.4.1 | WP_029003199.1 or WP_029005415.1 | -
DGK1: Deoxyguanylate kinase (dGMP:ATP) | ATP + DGMP ⇌ ADP + DGDP | cytosol | 2.7.4.8 | WP_084539702.1 | -
NDPK5: Nucleoside-diphosphate kinase (ATP:dGDP) | ATP + DGDP ⇌ ADP + DGTP | cytosol | 2.7.4.6 | WP_029003941.1 or WP_029006286.1 | -
NTPP1: Nucleoside triphosphate pyrophosphorylase (dgtp) | DGTP + H2O → DGMP + H+ + Diphosphate | cytosol | 3.6.1.19 | WP_029004017.1 or WP_029005196.1 | -
NTD8: 5'-nucleotidase (dGMP) | DGMP + H2O → Deoxyguanosine + Phosphate | cytosol | 3.1.3.89 | WP_029005816.1 | -
NTPTP1: Nucleoside triphosphate tripolyhydrolase | DGTP + H2O → Deoxyguanosine + Inorganic triphosphate | cytosol | 3.1.5.1 | WP_029005849.1 | -
RNDR4: Ribonucleoside-diphosphate reductase (UDP) | Reduced thioredoxin + UDP → DUDP + H2O + Oxidized thioredoxin | cytosol | 1.17.4.1 | WP_029003199.1 or WP_029005415.1 | -
NDPK6: Nucleoside-diphosphate kinase (ATP:dUDP) | ATP + DUDP ⇌ ADP + DUTP | cytosol | 2.7.4.6 | WP_029003941.1 or WP_029006286.1 | -
DUTPDP: DUTP diphosphatase | DUTP + H2O → DUMP + H+ + Diphosphate | cytosol | 3.6.1.23 | WP_029005422.1 | -
NTD1: 5'-nucleotidase (dUMP) | DUMP + H2O → Deoxyuridine + Phosphate | cytosol | 3.1.3.89 | WP_029005816.1 | -
TMDS: Thymidylate synthase | DUMP + 5,10-Methylenetetrahydrofolate → 7,8-Dihydrofolate + DTMP | cytosol | 2.1.1.45 | WP_029003136.1 or WP_029004350.1 | -
DTMPK: DTMP kinase | ATP + DTMP ⇌ ADP + DTDP | cytosol | 2.7.4.9 | WP_029002467.1 | -
NDPK4: Nucleoside-diphosphate kinase (ATP:dTDP) | ATP + DTDP ⇌ ADP + DTTP | cytosol | 2.7.4.6 | WP_029003941.1 or WP_029006286.1 | -
NTPP7: Nucleoside triphosphate pyrophosphorylase (dttp) | DTTP + H2O → DTMP + H+ + Diphosphate | cytosol | 3.6.1.19 | WP_029005196.1 | -
NTD5: 5'-nucleotidase (dTMP) | DTMP + H2O → Phosphate + Thymidine | cytosol | 3.1.3.89 | WP_029005816.1 | -
TMDK1: Thymidine kinase (ATP:thymidine) | ATP + Thymidine → ADP + DTMP + H+ | cytosol | 2.7.1.21 | - | -
URIDK2r: Uridylate kinase (dUMP) | ATP + DUMP ⇌ ADP + DUDP | cytosol | 2.7.4.9 | WP_029005236.1 or WP_029005439.1 | -
RNTR1c: Ribonucleoside-triphosphate reductase (ATP) (flavodoxin) | ATP + Flavodoxin (reduced) - obsolete → DATP + H2O + Flavodoxin (oxidized) - obsolete | cytosol | - | - | -

Genes: WP_029002944.1, WP_029004486.1, WP_051357026.1, WP_029006286.1, WP_029005650.1, WP_029005747.1, WP_051357084.1, WP_029004017.1, WP_029004624.1, WP_035716817.1, WP_029004298.1, WP_029006615.1, WP_029003434.1, WP_029004484.1, WP_029005236.1, WP_029005439.1, WP_084539823.1, WP_084539702.1, WP_029003520.1, WP_029004647.1, WP_029005190.1, WP_029005463.1, WP_029005713.1, WP_051356346.1, WP_051356348.1, WP_051357025.1, WP_084540061.1, WP_084540117.1, WP_084540131.1, WP_029002467.1, WP_051356820.1, WP_029005422.1, WP_084540004.1, WP_084540179.1, WP_029003540.1, WP_029003925.1, WP_029005030.1, WP_029003941.1, WP_051357053.1, WP_029005816.1, WP_051356761.1, WP_029005196.1, WP_029004176.1, WP_029005048.1, WP_029005849.1, WP_029004745.1, WP_029006652.1, WP_051356839.1, WP_084539849.1, WP_035714162.1, WP_029003005.1, WP_029005316.1, WP_084539977.1, WP_029004434.1, WP_029003199.1, WP_029005415.1, WP_029003136.1, WP_029004350.1, WP_029003123.1, WP_035713881.1, WP_035715813.1, WP_035713181.1